Organism: Dinothrombium tinctorium. Proteins placed by automatic annotation (unreviewed entries).

Other members. Genes: B4U79_02600 (A0A443R4N9)

Pathway: L-methionine biosynthesis via de novo pathway (amino-acid biosynthesis) in Dinothrombium tinctorium.
